Organism: Rattus norvegicus (translated from human by orthology)

Regulation collected from pathway and interaction resources:
- A0A8I5ZV45 activates [this gene product] [PhosphoSite, REACH, RLIMS-P, SIGNOR, Sparser; PMID 28784772, 30319456, 30520731]
- Signalling regulators without a cited paper, each activates [this gene product]: A6IFJ5, Gem, Itga2, Kir3dl1, Pecam1, Siglecg [KEGG]
- A6IHU9 induces transcription of [this gene product] [ExTRI, NTNU.Curated; PMID 15863505]
- Binding partners, no direction known: A0A0G2JU95 [HPRD, KEGG; PMID 11504710, 11741309, 12480542]

Target: Hrc
Identifier: A0A8I5ZZ96